Organism: Cohaesibacter marisflavi. Proteins placed by automatic annotation (unreviewed entries).

Member: 3-deoxy-8-phosphooctulonate synthase (EC 2.5.1.55). Genes: kdsA (SAMN04488056_10450, A0A1I5FI23)
  D-arabinose 5-phosphate + phosphoenolpyruvate + H2O = 3-deoxy-alpha-D-manno-2-octulosonate-8-phosphate + phosphate [RHEA:14053]

Pathway: lipopolysaccharide biosynthesis (bacterial outer membrane biogenesis) in Cohaesibacter marisflavi.
